Organism: Spirodela polyrhiza
Source: MapMan bin assignment (PLAZA 5.0)

Genes assigned to this bin (2):
- Spipo3G0104100
- Spipo2G0099600

MapMan bin: Cellular respiration > oxidative phosphorylation > NADH dehydrogenase complex > non-core modules > component NduFS4
Identifier: 2.4.1.4.3
Parent bin: Cellular respiration > oxidative phosphorylation > NADH dehydrogenase complex > non-core modules
